A KEGG organism pathway
Organism: Shewanella alkalitolerans (Prokaryotes > Bacteria > other Gammaproteobacteria > Shewanella)
The steps and any description are KEGG's general ones. This genome's genes are matched to them by orthology.

Interactions and regulation (reference wiring, genes placed by orthology)
* Key: -> activation, -| inhibition, => induced expression, =| repressed expression, --- binding, -+- dissociation, ..> indirect effect, -/- lost interaction, ... state change.
* luxS is linked to R-THMF (relation type not given)

Genes
* luxS (K0J45_14785): S-ribosylhomocysteine lyase [K07173; EC 4.4.1.21]
* K0J45_07110: sigma-54 dependent transcriptional regulator [K10912]
* hfq (K0J45_02900): RNA chaperone Hfq [K03666]
* K0J45_11495: anthranilate synthase component 1 [K01657; EC 4.1.3.27]
* K0J45_11500: aminodeoxychorismate/anthranilate synthase component II [K01658; EC 4.1.3.27]
* aroG (K0J45_04340): 3-deoxy-7-phosphoheptulonate synthase AroG [K01626; EC 2.5.1.54]
* K0J45_05330: 3-deoxy-7-phosphoheptulonate synthase [K01626; EC 2.5.1.54]
* K0J45_07860: 3-deoxy-7-phosphoheptulonate synthase [K01626; EC 2.5.1.54]
* K0J45_13405: ABC transporter substrate-binding protein [K01999]
* K0J45_13415: branched-chain amino acid ABC transporter permease [K01997]
* K0J45_13410: branched-chain amino acid ABC transporter permease [K01998]
* K0J45_13425: ABC transporter ATP-binding protein [K01995]
* K0J45_13400: ABC transporter ATP-binding protein [K01996]
* fadD (K0J45_11200): long-chain-fatty-acid--CoA ligase FadD [K01897; EC 6.2.1.3]
* K0J45_13420: long-chain fatty acid--CoA ligase [K01897; EC 6.2.1.3]
* K0J45_14705: AMP-binding protein [K01897; EC 6.2.1.3]
* K0J45_15840: AMP-binding protein [K01897; EC 6.2.1.3]
* K0J45_19345: long-chain fatty acid--CoA ligase [K01897; EC 6.2.1.3]
* crp (K0J45_02995): cAMP-activated global transcriptional regulator CRP [K10914]
* ribA (K0J45_12580): GTP cyclohydrolase II [K01497; EC 3.5.4.25]
* ribD (K0J45_05930): bifunctional diaminohydroxyphosphoribosylaminopyrimidine deaminase/5-amino-6-(5-phosphoribosylamino)uracil reductase RibD [K11752; EC 3.5.4.26, 1.1.1.193]
* K0J45_11690: DMT family transporter [K09936]
* yidC (K0J45_19700): membrane protein insertase YidC [K03217]
* K0J45_11300: S8 family serine peptidase [K14645; EC 3.4.21.-]
* K0J45_12565: S8 family serine peptidase [K14645; EC 3.4.21.-]
* K0J45_13955: S8 family serine peptidase [K14645; EC 3.4.21.-]
* secE (K0J45_00765): preprotein translocase subunit SecE [K03073]
* secG (K0J45_14535): preprotein translocase subunit SecG [K03075]
* secY (K0J45_00930): preprotein translocase subunit SecY [K03076]
* yajC (K0J45_11915): preprotein translocase subunit YajC [K03210]
* secA (K0J45_17685): preprotein translocase subunit SecA [K03070; EC 7.4.2.8]
* ftsY (K0J45_18505): signal recognition particle-docking protein FtsY [K03110]
* secB (K0J45_19485): protein-export chaperone SecB [K03071]
* ffh (K0J45_05305): signal recognition particle protein [K03106; EC 3.6.5.4]
* K0J45_03120: S8 family serine peptidase [K20486; EC 3.4.21.-]

The pathway described above: Quorum sensing - Shewanella alkalitolerans
KEGG pathway shns02024
Class: Cellular Processes > Cellular community - prokaryotes

Quorum sensing (QS) is a regulatory system that allows bacteria to share information about cell density and adjust gene expression accordingly. All QS bacteria produce and release chemical signal molecules called autoinducers (AIs) that increase in concentration as a function of cell density. The most commonly studied AIs belong to one of the following three categories: acylated homoserine lactones, also referred to as AI-1, used by Gram-negative bacteria; peptide signals, used by Gram-positive bacteria; and AI-2, used by both Gram-negative and Gram-positive bacteria. QS can be divided into at least 4 steps: production of AIs by the bacterial cell; release of AIs, either actively or passively, into the surrounding environment; recognition of AIs by specific receptors; and leading to changes in gene regulation once they exceed a threshold concentration. The processes controlled by QS include virulence, competence, conjugation, antibiotic production, motility, sporulation, and biofilm formation.
